Methionine and cysteine metabolism in Acetivibrio ethanolgignens ACET 33324
Subsystem of AGORA2 Acetivibrio ethanolgignens ACET 33324, a genome-scale metabolic model of Acetivibrio ethanolgignens ACET 33324, version 2.01. It holds 13 reactions and 12 genes.

1. Adenosylhomocysteinase, EC 3.3.1.1
   S-Adenosyl-L-homocysteine + Water ⇌ Adenosine + L-homocysteine  (cytosol)
   Genes: ASU35_RS10320 or ASU35_RS12290

2. O-Acetyl-L-homoserine acetate-lyase, EC 2.5.1.49
   O-Acetyl-L-homoserine + Reduced thioredoxin + thiosulfate(2-) ⇌ Acetate + proton + L-homocysteine + Sulfite + Oxidized thioredoxin  (cytosol)
   Genes: ASU35_RS05375

3. cysteine synthase (Thiosulfate), EC 2.5.1.47
   O-Acetyl-L-serine + Reduced thioredoxin + thiosulfate(2-) ⇌ Acetate + L-cysteine + proton + Sulfite + Oxidized thioredoxin  (cytosol)
   Genes: ASU35_RS04680

4. Cysteine Desulfhydrase, EC 4.4.1.1
   L-cysteine + Water → Hydrogen sulfide + Ammonium + Pyruvate  (cytosol)
   Genes: ASU35_RS14635

5. O-acetylhomoserine (thiol)-lyase, EC 2.5.1.49
   O-Acetyl-L-homoserine + Hydrogen sulfide → Acetate + proton + L-homocysteine  (cytosol)
   Genes: ASU35_RS05375

6. 5-MethyltetrahydrofolateL-homocysteine S-methyltransferase, EC 2.1.1.13
   5-Methyltetrahydrofolate + L-homocysteine ⇌ proton + L-methionine + 5,6,7,8-Tetrahydrofolate  (cytosol)
   Genes: ASU35_RS04770

7. Methionine Adenosyltransferase, EC 2.5.1.6
   ATP + Water + L-methionine → S-Adenosyl-L-methionine + hydrogenphosphate + Diphosphate  (cytosol)
   Genes: ASU35_RS01815 or ASU35_RS05415

8. cysteine synthase, EC 2.5.1.47
   O-Acetyl-L-serine + Hydrogen sulfide → Acetate + L-cysteine + proton  (cytosol)
   Genes: ASU35_RS04680

9. O-succinylhomoserine lyase (H2S), irreversible, EC 4.2.99.9
   Hydrogen sulfide + O-Succinyl-L-homoserine → proton + L-homocysteine + Succinate  (cytosol)
   Genes: ASU35_RS05375

10. cystathionine b-lyase, EC 4.4.1.8
   L-cystathionine + Water → L-homocysteine + Ammonium + Pyruvate  (cytosol)
   Genes: ASU35_RS14635

11. homoserine O-succinyltransferase, EC 2.3.1.46
   L-homoserine + Succinyl-CoA → Coenzyme A + O-Succinyl-L-homoserine  (cytosol)
   Genes: ASU35_RS10960

12. Serine acetyltransferase (EC 2.3.1.30)
   Acetyl-CoA + L-serine → O-Acetyl-L-serine + Coenzyme A  (cytosol)
   Genes: ASU35_RS09155

13. L-Serine Ammonia-Lyase Ec:4.3.1.17
   L-serine → Ammonium + Pyruvate  (cytosol)
   Genes: ASU35_RS12645 and ASU35_RS12650